RALY: predicted functional interactions
Reactome functional interaction network. Organism: Homo sapiens.

RALY has a predicted functional interaction (classifier score) with AQR (0.91), CPSF6 (0.92), CSTF2T (0.92), CWC15 (0.90), DHX15 (0.91), DHX40 (0.91), DHX9 (0.88), EED (0.91), EFTUD2 (0.92), FUS (0.97), GATA4 (0.89), HNRNPA0 (0.92), HNRNPA1 (0.92), HNRNPA3 (0.91), HNRNPC (0.88), HNRNPH1 (0.93), HNRNPK (0.91), HNRNPL (0.93), HNRNPM (0.96), HNRNPR (0.97), HSPA8 (0.89), NCBP1 (0.89), PABPC1 (0.95), PRPF8 (0.94), RBM14 (0.93), RBM23 (0.89), RBM39 (0.92), RBMS2 (0.92), RBMX (0.92), RBMXL1 (0.92), RNPS1 (0.92), SCAF1 (0.91), SF3B1 (0.93), SF3B2 (0.88), SNRNP40 (0.91), SNRNP70 (0.88), SNRPA (0.98), SNRPB2 (0.92), SNRPC (0.96), SRPK1 (0.92), SRPK2 (0.92), SRSF3 (0.95), SRSF6 (0.92), SRSF8 (0.96), SYNCRIP (0.88), TAF15 (0.93), TARDBP (0.93), TRA2A (0.96), U2AF2 (0.92), WDR5 (0.89), WWP2 (0.89), XRN2 (0.89), ZNF326 (0.88).